Organism: Ventosimonas gracilis. Proteins placed by automatic annotation (unreviewed entries).

Sub-pathway: phosphatidylethanolamine from CDP-diacylglycerol
Step 2 of 2: phosphatidylserine decarboxylase (EC 4.1.1.65). Genes: psd (AXE65_05690, A0A139SNT4)
  a 1,2-diacyl-sn-glycero-3-phospho-L-serine + H(+) = a 1,2-diacyl-sn-glycero-3-phosphoethanolamine + CO2 [RHEA:20828]

Pathway: phosphatidylethanolamine biosynthesis (phospholipid metabolism) in Ventosimonas gracilis.
